# Chloroalkane and chloroalkene degradation - Acidovorax sp. JS42
KEGG pathway ajs00625
Organism: Acidovorax sp. JS42 (Prokaryotes > Bacteria > Betaproteobacteria > Acidovorax)
Projected from a reference pathway through KEGG orthologs, so not all of it need apply to this organism.
Class: Metabolism > Xenobiotics biodegradation and metabolism

## Reactions
- 1,2-Dichloroethane => 2-Chloroethanol. 1,2-Dichloroethane + H2O <=> 2-Chloroethanol + Hydrochloric acid (R05284, EC 3.8.1.5). Catalysed by haloalkane dehalogenase: Ajs_2282.
- Chloroacetaldehyde => Chloroacetic acid. Chloroacetaldehyde + NAD+ + H2O <=> Chloroacetic acid + NADH + H+ (R05286, EC 1.2.1.3). Catalysed by aldehyde dehydrogenase (NAD+): Ajs_1756.
- Chloroacetic acid => Glycolate. Chloroacetic acid + H2O <=> Glycolate + Hydrochloric acid (R05287, EC 3.8.1.2). Catalysed by 2-haloacid dehalogenase: Ajs_1108.
- trans-1,3-Dichloropropene => trans-3-Chloro-2-propene-1-ol. trans-1,3-Dichloropropene + H2O <=> trans-3-Chloro-2-propene-1-ol + Hydrochloric acid (R05367, EC 3.8.1.5). Catalysed by haloalkane dehalogenase: Ajs_2282.
- trans-3-Chloro-2-propene-1-ol => trans-3-Chloroallyl aldehyde. trans-3-Chloro-2-propene-1-ol + NAD+ <=> trans-3-Chloroallyl aldehyde + NADH + H+ (R05233, EC 1.1.1.1). Catalysed by alcohol dehydrogenase: Ajs_1375; S-(hydroxymethyl)glutathione dehydrogenase / alcohol dehydrogenase: Ajs_2800; alcohol dehydrogenase, propanol-preferring: Ajs_1889, Ajs_2098.
- trans-3-Chloroallyl aldehyde => trans-3-Chloroacrylic acid. trans-3-Chloroallyl aldehyde + H2O <=> trans-3-Chloroacrylic acid + 2 H+ (R05237, EC 1.2.1.3). Catalysed by aldehyde dehydrogenase (NAD+): Ajs_1756.
- cis-1,3-Dichloropropene => cis-3-Chloro-2-propene-1-ol. cis-1,3-Dichloropropene + H2O <=> cis-3-Chloro-2-propene-1-ol + Hydrochloric acid (R05368, EC 3.8.1.5). Catalysed by haloalkane dehalogenase: Ajs_2282.
- cis-3-Chloro-2-propene-1-ol => cis-3-Chloroallyl aldehyde. cis-3-Chloro-2-propene-1-ol + NAD+ <=> cis-3-Chloroallyl aldehyde + NADH + H+ (R05234, EC 1.1.1.1). Catalysed by alcohol dehydrogenase: Ajs_1375; S-(hydroxymethyl)glutathione dehydrogenase / alcohol dehydrogenase: Ajs_2800; alcohol dehydrogenase, propanol-preferring: Ajs_1889, Ajs_2098.
- cis-3-Chloroallyl aldehyde => cis-3-Chloroacrylic acid. cis-3-Chloroallyl aldehyde + H2O <=> cis-3-Chloroacrylic acid + 2 H+ (R05238, EC 1.2.1.3). Catalysed by aldehyde dehydrogenase (NAD+): Ajs_1756.

## Compounds on the reference map, across all species
CO2; Acetyl-CoA; Glyoxylate; Formate; Formaldehyde; Acetaldehyde; Glycolate; Oxalate; 3-Oxopropanoate; CO; Ethylene glycol; Acetylene; Dichloromethane; Ethylene; Ethylene oxide; trans-1,3-Dichloropropene; cis-1,3-Dichloropropene; trans-3-Chloro-2-propene-1-ol; cis-3-Chloro-2-propene-1-ol; trans-3-Chloroallyl aldehyde; trans-3-Chloroacrylic acid; cis-3-Chloroacrylic acid; 1,2-Dichloroethane; 2-Chloroethanol; Chloroacetaldehyde; Chloroacetic acid; Tetrachloroethene; Trichloroethene; trans-1,2-Dichloroethene; cis-1,2-Dichloroethene; Vinyl chloride; Trichloroethanol; TCE epoxide; Dichloroacetate; Trichloroacetate; Chloral; cis-3-Chloroallyl aldehyde; 1,1,1-Trichloroethane; 1,1-Dichloroethane; Chloroethane; Chloroethylene oxide; 2-Hydroxyethyl-CoM; 2-Chloro-2-hydroxyethyl-CoM

## Related pathways
- Pyruvate metabolism; Glyoxylate and dicarboxylate metabolism; Methane metabolism
